One subsystem of EMBL GEMs Lactobacillus brantae DSM 23927, a genome-scale metabolic model of Lactobacillus brantae DSM 23927: 70 reactions and 62 genes.
The model file names no subsystems; reactions are grouped by the subsystem or pathway that their identifiers have in BiGG, VMH, KEGG or MetaCyc, so a group may be only a fragment of its pathway.

reaction | equation | compartment | EC | gene rule | PMID
3  AMP transport inout via proton symport | 3'-AMP [extracellular space] + H+ [extracellular space] <-> H+ [cytosol] + 3'-AMP [cytosol] | several | - | - | -
3  CMP transport in via proton symport | 3'-cmp [extracellular space] + H+ [extracellular space] <-> H+ [cytosol] + 3'-cmp [cytosol] | several | - | - | -
Guanosine 3  phsophate transport inout via proton symport | 3'-GMP [extracellular space] + H+ [extracellular space] <-> H+ [cytosol] + 3'-GMP [cytosol] | several | - | - | -
3  UMP transport in via proton symport | 3'-UMP [extracellular space] + H+ [extracellular space] <-> H+ [cytosol] + 3'-UMP [cytosol] | several | - | - | -
L arabinitol transport via passive diffusion | L Arabinitol [extracellular space] <-> L Arabinitol [cytosol] | several | - | - | -
L asparagine reversible transport via proton symport | L-Asparagine [extracellular space] + H+ [extracellular space] <-> L-Asparagine [cytosol] + H+ [cytosol] | several | - | WP_057894471.1 | -
L aspartate reversible transport via proton symport | L-Aspartate [extracellular space] + H+ [extracellular space] <-> L-Aspartate [cytosol] + H+ [cytosol] | several | - | WP_057894471.1 | -
Calcium efflux  via ABC system | ATP [cytosol] + Calcium [cytosol] + H2O [cytosol] -> ADP [cytosol] + H+ [cytosol] + Phosphate [cytosol] + Calcium [extracellular space] | several | 3.6.3, 3.6.3.8 | WP_057894105.1 | -
Cadmium transport out via ABC system | ATP [cytosol] + Cadmium [cytosol] + H2O [cytosol] -> ADP [cytosol] + H+ [cytosol] + Phosphate [cytosol] + Cadmium [extracellular space] | several | 3.6.3.46 | WP_057893919.1 | -
Cadminum transport out via antiport | Cadmium [cytosol] + H+ [extracellular space] + Potassium [extracellular space] -> H+ [cytosol] + Potassium [cytosol] + Cadmium [extracellular space] | several | - | WP_057895042.1 | -
Choline transport via ABC system | ATP [cytosol] + H2O [cytosol] + Choline [extracellular space] -> ADP [cytosol] + Choline [cytosol] + H+ [cytosol] + Phosphate [cytosol] | several | - | WP_057895073.1 and WP_057895074.1 | -
Cobalt transport via ABC system | ATP [cytosol] + H2O [cytosol] + Co2+ [extracellular space] -> ADP [cytosol] + Co2+ [cytosol] + H+ [cytosol] + Phosphate [cytosol] | several | - | WP_057894816.1 and WP_057894817.1 and WP_057894818.1 | -
COAt | Coenzyme A [extracellular space] <-> Coenzyme A [cytosol] | several | - | - | -
L-carnitine transport via ABC system | ATP [cytosol] + H2O [cytosol] + L-Carnitine [extracellular space] -> ADP [cytosol] + L-Carnitine [cytosol] + H+ [cytosol] + Phosphate [cytosol] | several | - | WP_057895073.1 and WP_057895074.1 | -
Copper export via ATPase | ATP [cytosol] + Cu2+ [cytosol] + H2O [cytosol] -> ADP [cytosol] + H+ [cytosol] + Phosphate [cytosol] + Cu2+ [extracellular space] | several | 3.6.3.4 | WP_057893919.1 or WP_083479234.1 | -
Diacetyl transport out via proton antiport | H+ [extracellular space] + Diacetyl [cytosol] -> H+ [cytosol] + Diacetyl [extracellular space] | several | - | - | -
D-alanine transport via proton symport | D-Alanine [extracellular space] + H+ [extracellular space] <-> D-Alanine [cytosol] + H+ [cytosol] | several | - | WP_057894051.1 or WP_057894168.1 | -
Dodecanoate transport via proton symport | Dodecanoate (n-C12:0) [periplasm] + H+ [periplasm] -> Dodecanoate (n-C12:0) [cytosol] + H+ [cytosol] | several | - | - | -
Dextrin transport in via proton symport | H+ [extracellular space] + Dextrin [extracellular space] -> H+ [cytosol] + Dextrin [cytosol] | several | - | - | -
Dipeptide transport via ABC system  cgly | ATP [cytosol] + H2O [cytosol] + Cys-Gly [extracellular space] -> ADP [cytosol] + Cys-Gly [cytosol] + H+ [cytosol] + Phosphate [cytosol] | several | - | WP_057894563.1 and WP_057894564.1 and WP_057894565.1 and WP_057894566.1 | -
D-serine transport via proton symport | H+ [extracellular space] + D-Serine [extracellular space] <-> H+ [cytosol] + D-Serine [cytosol] | several | - | WP_057894051.1 or WP_057894168.1 | -
Iron (II) transport via ABC system | ATP [cytosol] + H2O [cytosol] + Fe2+ [extracellular space] -> ADP [cytosol] + Fe2+ [cytosol] + H+ [cytosol] + Phosphate [cytosol] | several | - | WP_057894705.1 | -
Folate transport via proton simport | H+ [extracellular space] + Folate [extracellular space] <-> H+ [cytosol] + Folate [cytosol] | several | - | - | -
D-fructose transport via PEP:Pyr PTS | Phosphoenolpyruvate [cytosol] + D-Fructose [extracellular space] -> D-Fructose 1-phosphate [cytosol] + Pyruvate [cytosol] | several | - | WP_057893597.1 or (WP_057893484.1 and WP_057893485.1 and WP_057893597.1) | -
Galactitol transport via PEP:Pyr PTS | Phosphoenolpyruvate [cytosol] + Galactitol [extracellular space] -> Galactitol 1-phosphate [cytosol] + Pyruvate [cytosol] | several | - | - | -
D gluconate transport via proton symport | H+ [extracellular space] + D Gluconate [extracellular space] -> H+ [cytosol] + D Gluconate [cytosol] | several | - | WP_057894778.1 | -
D-gluconate transport via proton symport, reversible | D-Gluconate [extracellular space] + H+ [extracellular space] <-> D-Gluconate [cytosol] + H+ [cytosol] | several | - | WP_057894778.1 or WP_057894849.1 | -
D-glucose transport via PEP:Pyr PTS | Phosphoenolpyruvate [cytosol] + D-Glucose [extracellular space] -> D-Glucose 6-phosphate [cytosol] + Pyruvate [cytosol] | several | - | WP_057893484.1 and WP_057893485.1 and WP_057894841.1 | -
L-glutamine transport via ABC system | ATP [cytosol] + H2O [cytosol] + L-Glutamine [extracellular space] -> ADP [cytosol] + L-Glutamine [cytosol] + H+ [cytosol] + Phosphate [cytosol] | several | 3.6.3.21 | (WP_057894232.1 and WP_057894233.1 and WP_057894234.1) or (WP_057894465.1 and WP_057894466.1 and WP_057894467.1 and WP_057894541.1) | -
L-glutamate transport via ABC system | ATP [cytosol] + H2O [cytosol] + L-Glutamate [extracellular space] -> ADP [cytosol] + L-Glutamate [cytosol] + H+ [cytosol] + Phosphate [cytosol] | several | 3.6.3.21 | WP_057893594.1 and WP_057893595.1 | -
L glutamate transport via proton symport  reversible | L-Glutamate [extracellular space] + H+ [extracellular space] <-> L-Glutamate [cytosol] + H+ [cytosol] | several | - | WP_057894471.1 | -
Glycine betaine transport via ABC system | ATP [cytosol] + H2O [cytosol] + Glycine betaine [extracellular space] -> ADP [cytosol] + Glycine betaine [cytosol] + H+ [cytosol] + Phosphate [cytosol] | several | - | (WP_057895073.1 and WP_057895074.1) or (WP_057894783.1 and WP_057894784.1 and WP_057894973.1) | -
Glycine betaine transport via proton symport, reversible | Glycine betaine [extracellular space] + H+ [extracellular space] <-> Glycine betaine [cytosol] + H+ [cytosol] | several | - | - | -
Sn-Glycerol 3-phosphate transport via ABC system | ATP [cytosol] + H2O [cytosol] + Glycerol 3-phosphate [extracellular space] -> ADP [cytosol] + Glycerol 3-phosphate [cytosol] + H+ [cytosol] + Phosphate [cytosol] | several | 3.6.3.20 | WP_057893420.1 and WP_057893421.1 and WP_057893422.1 | -
Glycerol transport via uniport (facilitated diffusion) | Glycerol [extracellular space] -> Glycerol [cytosol] | several | - | WP_057894557.1 | -
Hexadecanoate transport via proton symport | H+ [extracellular space] + Hexadecanoate (n-C16:0) [extracellular space] -> H+ [cytosol] + Hexadecanoate (n-C16:0) [cytosol] | several | - | - | -
Hexadecanoate transport via proton symport | H+ [periplasm] + Hexadecanoate (n-C16:0) [periplasm] -> H+ [cytosol] + Hexadecanoate (n-C16:0) [cytosol] | several | - | - | -
L-histidine transport via ABC system | ATP [cytosol] + H2O [cytosol] + L-Histidine [extracellular space] -> ADP [cytosol] + H+ [cytosol] + L-Histidine [cytosol] + Phosphate [cytosol] | several | 3.6.3.21 | - | -
L histidine reversible transport via proton symport | H+ [extracellular space] + L-Histidine [extracellular space] <-> H+ [cytosol] + L-Histidine [cytosol] | several | - | WP_057894471.1 | -
Ydroxyphenylacetate transport in via proton symporter | H+ [extracellular space] + 4-Hydroxyphenylacetate [extracellular space] <-> H+ [cytosol] + 4-Hydroxyphenylacetate [cytosol] | several | - | - | -
L isoleucine reversible transport via proton symport | H+ [extracellular space] + L-Isoleucine [extracellular space] <-> H+ [cytosol] + L-Isoleucine [cytosol] | several | - | WP_057894471.1 or WP_057895087.1 | -
L leucine reversible transport via proton symport | H+ [extracellular space] + L-Leucine [extracellular space] <-> H+ [cytosol] + L-Leucine [cytosol] | several | - | WP_057894471.1 or WP_057895087.1 | -
Maltose transport via ABC system | ATP [cytosol] + H2O [cytosol] + Maltose [extracellular space] -> ADP [cytosol] + H+ [cytosol] + Maltose [cytosol] + Phosphate [cytosol] | several | 3.6.3.19 | - | -
MALTHPabc | ATP [cytosol] + H2O [cytosol] + Maltoheptaose [extracellular space] -> ADP [cytosol] + H+ [cytosol] + Maltoheptaose [cytosol] + Phosphate [cytosol] | several | - | - | -
L-methionine transport via ABC system | ATP [cytosol] + H2O [cytosol] + L-Methionine [extracellular space] -> ADP [cytosol] + H+ [cytosol] + L-Methionine [cytosol] + Phosphate [cytosol] | several | - | WP_057893937.1 and WP_057893938.1 and WP_057893939.1 | -
Magnesium transport via ABC system | ATP [cytosol] + H2O [cytosol] + Magnesium [extracellular space] -> ADP [cytosol] + H+ [cytosol] + Magnesium [cytosol] + Phosphate [cytosol] | several | 3.6.3.2 | WP_057893358.1 | -
Manganese transport via ABC system | ATP [cytosol] + H2O [cytosol] + Mn2+ [extracellular space] -> ADP [cytosol] + H+ [cytosol] + Mn2+ [cytosol] + Phosphate [cytosol] | several | 3.6.3.35 | WP_057894986.1 and WP_057894987.1 and WP_057894988.1 | -
Manganese transport in via proton symport | H+ [extracellular space] + Mn2+ [extracellular space] -> H+ [cytosol] + Mn2+ [cytosol] | several | - | WP_057894219.1 | -
Sodium proton antiporter (H:NA is 2) | Sodium [cytosol] + 2 H+ [extracellular space] -> 2 H+ [cytosol] + Sodium [extracellular space] | several | - | WP_057894247.1 or WP_057895048.1 | -
Octadecanoate transport via proton symport | H+ [periplasm] + Octadecanoate (n-C18:0) [periplasm] -> H+ [cytosol] + Octadecanoate (n-C18:0) [cytosol] | several | - | - | -
Octadecenoate transport via proton symport | H+ [periplasm] + Octadecenoate (n-C18:1) [periplasm] -> H+ [cytosol] + Octadecenoate (n-C18:1) [cytosol] | several | - | - | -
Pdima translocase | Phthiocerol dimycocerosate A (Mtb) [cytosol] -> Phthiocerol dimycocerosate A (Mtb) [extracellular space] | several | - | - | -
L phenylalanine reversible transport via proton symport | H+ [extracellular space] + L-Phenylalanine [extracellular space] <-> H+ [cytosol] + L-Phenylalanine [cytosol] | several | - | WP_057894471.1 | -
Phosphate transport via ABC system | ATP [cytosol] + H2O [cytosol] + Phosphate [extracellular space] -> ADP [cytosol] + H+ [cytosol] + 2 Phosphate [cytosol] | several | 3.6.3.27 | WP_057893386.1 or (WP_057893383.1 and WP_057893384.1 and WP_057893386.1 and WP_057893543.1) | -
L-proline transport via ABC system | ATP [cytosol] + H2O [cytosol] + L-Proline [extracellular space] -> ADP [cytosol] + H+ [cytosol] + Phosphate [cytosol] + L-Proline [cytosol] | several | - | WP_057895073.1 and WP_057895074.1 | -
Riboflavin transport in via proton symport | H+ [extracellular space] + Riboflavin [extracellular space] -> H+ [cytosol] + Riboflavin [cytosol] | several | - | WP_057893620.1 | -
L serine reversible transport via proton symport | H+ [extracellular space] + L-Serine [extracellular space] <-> H+ [cytosol] + L-Serine [cytosol] | several | - | WP_057894051.1 or WP_057894168.1 or WP_057894471.1 | -
Spermidine transport via ABC system | ATP [cytosol] + H2O [cytosol] + Spermidine [extracellular space] -> ADP [cytosol] + H+ [cytosol] + Phosphate [cytosol] + Spermidine [cytosol] | several | 3.6.3.31 | WP_057893437.1 and WP_057893438.1 and WP_057893439.1 and WP_057893440.1 | -
Sulfur diffusion | Sulfur [extracellular space] <-> Sulfur [cytosol] | several | - | none (spontaneous) | -
Sucrose transport via PEP:Pyr PTS | Phosphoenolpyruvate [cytosol] + Sucrose [extracellular space] -> Pyruvate [cytosol] + Sucrose 6-phosphate [cytosol] | several | - | WP_057893484.1 and WP_057893485.1 and WP_057894837.1 | -
L threonine reversible transport via proton symport | H+ [extracellular space] + L-Threonine [extracellular space] <-> H+ [cytosol] + L-Threonine [cytosol] | several | - | WP_057894471.1 | -
L tryptophan reversible transport via proton symport | H+ [extracellular space] + L-Tryptophan [extracellular space] <-> H+ [cytosol] + L-Tryptophan [cytosol] | several | - | WP_057894471.1 | -
Tetradecanoate transport via proton symport | H+ [periplasm] + Tetradecanoate (n-C14:0) [periplasm] -> H+ [cytosol] + Tetradecanoate (n-C14:0) [cytosol] | several | - | - | -
L tyrosine reversible transport via proton symport | H+ [extracellular space] + L-Tyrosine [extracellular space] <-> H+ [cytosol] + L-Tyrosine [cytosol] | several | - | WP_057894471.1 | -
Uracil transport in via proton symport | H+ [extracellular space] + Uracil [extracellular space] -> H+ [cytosol] + Uracil [cytosol] | several | - | WP_057893671.1 | -
Urate permease | H+ [extracellular space] + Urate [extracellular space] <-> H+ [cytosol] + Urate [cytosol] | several | - | WP_057894149.1 | -
L valine reversible transport via proton symport | H+ [extracellular space] + L-Valine [extracellular space] <-> H+ [cytosol] + L-Valine [cytosol] | several | - | WP_057894471.1 or WP_057895087.1 | -
Xanthine transport in via proton symport | H+ [extracellular space] + Xanthine [extracellular space] -> H+ [cytosol] + Xanthine [cytosol] | several | - | WP_057894149.1 | -
Zinc transport out via antiport | Zinc [cytosol] + H+ [extracellular space] + Potassium [extracellular space] -> H+ [cytosol] + Potassium [cytosol] + Zinc [extracellular space] | several | - | WP_057895042.1 | -
Zinc transport via ABC system | ATP [cytosol] + H2O [cytosol] + Zinc [extracellular space] -> ADP [cytosol] + H+ [cytosol] + Phosphate [cytosol] + Zinc [cytosol] | several | 3.6.3.5 | WP_057894986.1 and WP_057894987.1 and WP_057894988.1 | -

Genes: WP_057894471.1, WP_057894105.1, WP_057893919.1, WP_057895042.1, WP_057895073.1, WP_057895074.1, WP_057894816.1, WP_057894817.1, WP_057894818.1, WP_083479234.1, WP_057894051.1, WP_057894168.1, WP_057894563.1, WP_057894564.1, WP_057894565.1, WP_057894566.1, WP_057894705.1, WP_057893597.1, WP_057893484.1, WP_057893485.1, WP_057894778.1, WP_057894849.1, WP_057894841.1, WP_057894232.1, WP_057894233.1, WP_057894234.1, WP_057894465.1, WP_057894466.1, WP_057894467.1, WP_057894541.1, WP_057893594.1, WP_057893595.1, WP_057894783.1, WP_057894784.1, WP_057894973.1, WP_057893420.1, WP_057893421.1, WP_057893422.1, WP_057894557.1, WP_057895087.1, WP_057893937.1, WP_057893938.1, WP_057893939.1, WP_057893358.1, WP_057894986.1, WP_057894987.1, WP_057894988.1, WP_057894219.1, WP_057894247.1, WP_057895048.1, WP_057893386.1, WP_057893383.1, WP_057893384.1, WP_057893543.1, WP_057893620.1, WP_057893437.1, WP_057893438.1, WP_057893439.1, WP_057893440.1, WP_057894837.1, WP_057893671.1, WP_057894149.1

Subsystem: Transport